Secondary metabolism > phenolics > flavonoid biosynthesis > aurones
Oryza alta, MapMan bin assignment (PLAZA 5.0)

Identifier: 9.2.2.8
Parent bin: Secondary metabolism > phenolics > flavonoid biosynthesis
Child terms with annotated genes: Secondary metabolism > phenolics > flavonoid biosynthesis > aurones > aureusidin synthase (11)

Secondary metabolism > phenolics > flavonoid biosynthesis > aurones > aureusidin synthase (11):
GWHGAZTO031539, GWHGAZTO031543, GWHGAZTO005453, GWHGAZTO045562, GWHGAZTO005452, GWHGAZTO057784, GWHGAZTO057783, GWHGAZTO045566, GWHGAZTO031541, GWHGAZTO045561, GWHGAZTO005456
